Pathway: Phenylalanine metabolism - Candidatus Njordibacter sp. Uisw_002
KEGG pathway njo00360
Organism: Candidatus Njordibacter sp. Uisw_002 (Prokaryotes > Bacteria > other Gammaproteobacteria > Njordibacter)
Projected from a reference pathway through KEGG orthologs, so not all of it need apply to this organism.
Only part of this genome's gene assignments is listed here.
Class: Metabolism > Amino acid metabolism

Reactions:
  Phenylpyruvate <=> L-Phenylalanine. L-Phenylalanine + 2-Oxoglutarate <=> Phenylpyruvate + L-Glutamate (R00694, EC 2.6.1.1, 2.6.1.9). Catalysed by aspartate aminotransferase: ABXT42_04210; aspartate aminotransferase: ABXT42_05000; histidinol-phosphate aminotransferase: hisC (ABXT42_08850).
  D-Phenylalanine <=> Phenylpyruvate. D-Phenylalanine + 2-Oxoglutarate <=> Phenylpyruvate + D-Glutamate (R01582, EC 2.6.1.21). Catalysed by D-alanine transaminase: ABXT42_08730.
  2-Phenylacetamide => Phenylacetic acid. 2-Phenylacetamide + H2O <=> Phenylacetic acid + Ammonia (R02540, EC 3.5.1.4). Catalysed by amidase: ABXT42_03105.
